# Two-component system - Pseudothermotoga thermarum
KEGG pathway tta02020
Organism: Pseudothermotoga thermarum (Prokaryotes > Bacteria > Thermotogota > Pseudothermotoga)
Derived from the reference map by orthology, which does not show that the pathway is active here.
Only part of this genome's gene assignments is listed here.
Class: Environmental Information Processing > Signal transduction

Two-component signal transduction systems enable bacteria to sense, respond, and adapt to changes in their environment or in their intracellular state. Each two-component system consists of a sensor protein-histidine kinase (HK) and a response regulator (RR). In the prototypical two-component pathway, the sensor HK phosphorylates its own conserved His residue in response to a signal(s) in the environment. Subsequently, the phosphoryl group of HK is transferred onto a specific Asp residue on the RR. The activated RR can then effect changes in cellular physiology, often by regulating gene expression. Two-component pathways thus often enable cells to sense and respond to stimuli by inducing changes in transcription.

## Genes
* Theth_1248: acetyl-CoA acetyltransferase [K00626; EC 2.3.1.9]
* Theth_1593: Alkaline phosphatase [K01077; EC 3.1.3.1]
* Theth_0521: UDP-N-Acetylglucosamine 2-epimerase [K01791; EC 5.1.3.14]
* Theth_1726: L-glutamine synthetase [K01915; EC 6.3.1.2]
* Theth_0543: phosphate ABC transporter substrate-binding protein, PhoT family [K02040]
* Theth_0216: flagellin domain protein [K02406]
* Theth_1346: flagellin domain protein [K02406]
* Theth_0502: methyl-accepting chemotaxis sensory transducer with Cache sensor [K03406]
* Theth_1359: methyl-accepting chemotaxis sensory transducer with Cache sensor [K03406]
* Theth_1007: protein of unknown function DUF112 transmembrane [K07793]
* Theth_0653: hypothetical protein [K11621]
* Theth_0996: Extracellular solute-binding protein, family 7 [K11688]
